AMP biosynthesis via de novo pathway in Spiroplasma sabaudiense Ar-1343

Class: Purine metabolism. Proteins placed by automatic annotation (unreviewed entries).

Sub-pathway: AMP from IMP
Step 1 of 2: adenylosuccinate synthase (EC 6.3.4.4). Genes: purA (SSABA_v1c08370, W6AB73)
  IMP + L-aspartate + GTP = N(6)-(1,2-dicarboxyethyl)-AMP + GDP + phosphate + 2 H(+) [RHEA:15753]
Step 2 of 2: adenylosuccinate lyase (EC 4.3.2.2). Genes: purB (SSABA_v1c08360, W6ABN2)
  (2S)-2-[5-amino-1-(5-phospho-beta-D-ribosyl)imidazole-4-carboxamido]succinate = 5-amino-1-(5-phospho-beta-D-ribosyl)imidazole-4-carboxamide + fumarate [RHEA:23920]
  N(6)-(1,2-dicarboxyethyl)-AMP = fumarate + AMP [RHEA:16853]
